Pathway: C5-Branched dibasic acid metabolism - Chryseobacterium joostei
KEGG pathway cjt00660
Organism: Chryseobacterium joostei (Prokaryotes > Bacteria > Bacteroidota > Chryseobacterium)
Derived from the reference map by orthology, which does not show that the pathway is active here.
Class: Metabolism > Carbohydrate metabolism

Isoleucine biosynthesis, pyruvate => 2-oxobutanoate (module M00535, partly present):
1) Pyruvate => (R)-2-Methylmalate. Reaction R07399. No gene is listed for this step.
2) (R)-2-Methylmalate <=> 2-Methylmaleate. (R)-2-Methylmalate <=> 2-Methylmaleate + H2O (R03896, EC 4.2.1.35). Catalysed by 3-isopropylmalate/(R)-2-methylmalate dehydratase large subunit: leuC (EG359_02785); 3-isopropylmalate/(R)-2-methylmalate dehydratase small subunit: leuD (EG359_02790).
3) 2-Methylmaleate <=> D-erythro-3-Methylmalate. 2-Methylmaleate + H2O <=> D-erythro-3-Methylmalate (R03898, EC 4.2.1.35). Catalysed by 3-isopropylmalate/(R)-2-methylmalate dehydratase large subunit: leuC; 3-isopropylmalate/(R)-2-methylmalate dehydratase small subunit: leuD.
4) D-erythro-3-Methylmalate <=> 2-Oxobutanoate. 2-Oxobutanoate + CO2 + NADH + H+ <=> D-erythro-3-Methylmalate + NAD+ (R00994, EC 1.1.1.85). Catalysed by 3-isopropylmalate dehydrogenase: leuB (EG359_02795).

Further reactions:
- Pyruvate => (S)-2-Acetolactate. (S)-2-Acetolactate + CO2 <=> 2 Pyruvate (R00226, EC 2.2.1.6). Catalysed by acetolactate synthase I/II/III large subunit: ilvB (EG359_21345); acetolactate synthase I/III small subunit: EG359_21350.
- Itaconate <=> Itaconyl-CoA. ATP + Itaconate + CoA <=> ADP + Orthophosphate + Itaconyl-CoA (R02404, EC 6.2.1.5). Catalysed by succinyl-CoA synthetase alpha subunit: sucD (EG359_09285); succinyl-CoA synthetase beta subunit: EG359_11015.

Compounds on the reference map, across all species:
Pyruvate; Acetyl-CoA; L-Glutamate; 2-Oxoglutarate; Acetate; Glyoxylate; Propanoyl-CoA; 2-Oxobutanoate; cis-Aconitate; Itaconate; Itaconyl-CoA; 4-Methylene-L-glutamate; (R)-Acetoin; (3S)-Citramalyl-CoA; 4-Methylene-L-glutamine; Mesaconate; 2-Methylmaleate; trans-Aconitate; (R)-2-Methylmalate; (S)-2-Methylmalate; 2-Hydroxyglutarate; Propanoyl phosphate; L-threo-3-Methylaspartate; (S)-2-Acetolactate; L-erythro-3-Methylmalyl-CoA; 2-Methylfumaryl-CoA; L-threo-3-Methylmalate; Methyloxaloacetate; D-threo-3-Methylmalate; D-erythro-3-Methylmalate; Parapyruvate; 4-Hydroxy-4-methylglutamate; 4-Methylene-2-oxoglutarate; 4-Methyl-L-glutamate; 2-Hydroxyparaconate

Related pathways:
- Glycolysis / Gluconeogenesis; Citrate cycle (TCA cycle); Alanine, aspartate and glutamate metabolism; Valine, leucine and isoleucine biosynthesis; Pyruvate metabolism; Propanoate metabolism; Nicotinate and nicotinamide metabolism
